Organism: Clostridium oryzae. Proteins placed by automatic annotation (unreviewed entries).

Sub-pathway: GDP-L-fucose from GDP-alpha-D-mannose
Step 2 of 2: GDP-L-fucose synthase (EC 1.1.1.271). Genes: fcl_2 (CLORY_26000, A0A1V4ILX1), fcl_1 (CLORY_15800, A0A1V4ISA9)
  GDP-beta-L-fucose + NADP(+) = GDP-4-dehydro-alpha-D-rhamnose + NADPH + H(+) [RHEA:18885]

Pathway: GDP-L-fucose biosynthesis via de novo pathway (nucleotide-sugar biosynthesis) in Clostridium oryzae.
